Klebsiella_quasipneumoniae_IF1SW_P4 (RamanLab/Metabolic-Modelling-of-the-ISS-Microbiome): Lipopolysaccharide biosynthesis
Organism: Klebsiella quasipneumoniae
16 reactions.
The model file names no subsystems; reactions are grouped by the subsystem or pathway that their identifiers have in BiGG, VMH, KEGG or MetaCyc, so a group may be only a fragment of its pathway.

- Sedoheptulose7-phosphate → D-Glycero-D-manno-heptose7-phosphate in the cytosol. D-glycero-beta-D-manno-heptose-7-phosphate aldose-ketose-isomerase (EC 5.3.1.28), no gene assigned.
- ATP + D-Glycero-D-manno-heptose7-phosphate → H+ + D-Glycero-D-manno-heptose1-7-bisphosphate + ADP in the cytosol. ATP:D-glycero-beta-D-manno-heptose 7-phosphate 1-phosphotransferase (EC 2.7.1.167), no gene assigned.
- D-Glycero-D-manno-heptose1-7-bisphosphate + H2O → Phosphate + D-Glycero-D-manno-heptose1-phosphate in the cytosol. D-glycero-beta-D-manno-heptose 1,7-bisphosphate 7-phosphohydrolase (EC 3.1.3.82), no gene assigned.
- ATP + D-Glycero-D-manno-heptose1-phosphate → ADP-D-glycero-D-manno-heptose + PPi in the cytosol. ATP:D-glycero-beta-D-manno-heptose 1-phosphate adenylyltransferase (EC 2.7.7.70), no gene assigned.
- ADP-D-glycero-D-manno-heptose → ADP-L-glycero-D-manno-heptose in the cytosol. ADP-D-glycero-D-manno-heptose 6-epimerase (EC 5.1.3.20), no gene assigned.
- KDO + CTP → H+ + CMP-KDO + PPi in the cytosol. CTP:3-deoxy-D-manno-octulosonate cytidylyltransferase (EC 2.7.7.38), no gene assigned.
- KDO-lipid IV(A) + CMP-KDO → H+ + kdo2-lipid iva + CMP in the cytosol. CMP-3-deoxy-D-manno-oct-2-ulosonate:(KDO)-lipid IVA 3-deoxy-D-manno-oct-2-ulosonate transferase (EC 2.4.99.13), no gene assigned.
- kdo2-lipid iva + Dodecanoyl-ACP → Lauroyl-KDO2-lipid IV(A) + ACP in the cytosol. Endotoxin Synthesis (lauroyl transferase) (EC 2.3.1.-, 2.3.1.241), no gene assigned.
- Lauroyl-KDO2-lipid IV(A) + Myristoyl-ACP → ACP + kdo2-lipid a in the cytosol. Endotoxin Synthesis (myristoyl transferase) (EC 2.3.1.-), no gene assigned.
- Lipid IV(A) + CMP-KDO → H+ + KDO-lipid IV(A) + CMP in the cytosol. CMP-3-deoxy-D-manno-oct-2-ulosonate:lipid IVA 3-deoxy-D-manno-oct-2-ulosonate transferase (EC 2.4.99.12), no gene assigned.
- HMA + UDP-N-acetylglucosamine + H+ → ACP + UDP-3-O-(beta-hydroxymyristoyl)-N-acetylglucosamine in the cytosol. (R)-3-Hydroxytetradecanoly-[acyl-carrier-protein]:UDP-N-acetyl-glucosamine 3-O-(3-hydroxytetradecanoyl)transferase (EC 2.3.1.129), no gene assigned.
- UDP-3-O-(beta-hydroxymyristoyl)-N-acetylglucosamine + H2O → Acetate + UDP-3-O-(beta-hydroxymyristoyl)-D-glucosamine in the cytosol. UDP-3-O-[(3R)-3-hydroxymyristoyl]-N-acetylglucosamine amidohydrolase (EC 3.5.1.108), no gene assigned.
- UDP-3-O-(beta-hydroxymyristoyl)-D-glucosamine + HMA → ACP + UDP-2,3-bis(3-hydroxytetradecanoyl)glucosamine in the cytosol. (3R)-3-hydroxymyristoyl-[acyl-carrier protein]:UDP-3-O-[(3R)-3-hydroxymyristoyl]-alpha-D-glucosamine N-acetyltransferase (EC 2.3.1.191), no gene assigned.
- H2O + UDP-2,3-bis(3-hydroxytetradecanoyl)glucosamine → UMP + Lipid X + 2 H+ in the cytosol. UDP-2,3-bis[(3R)-3-hydroxymyristoyl]-alpha-D-glucosamine 2,3-bis[(3R)-3-hydroxymyristoyl]-beta-D-glucosaminyl 1-phosphate phosphohydrolase (EC 3.6.1.54), no gene assigned.
- UDP-2,3-bis(3-hydroxytetradecanoyl)glucosamine + Lipid X → UDP + Lipid A disaccharide in the cytosol. UDP-2,3-bis(3-hydroxytetradecanoyl)glucosamine:2,3-bis-(3-hydroxytetradecanoyl)-alpha-D-glucosaminyl-1-phosphate 2,3-bis(3-hydroxytetradecanoyl)-glucosaminyltransferase (EC 2.4.1.182), no gene assigned.
- ATP + Lipid A disaccharide → ADP + H+ + Lipid IV(A) in the cytosol. ATP:2,3,2',3'-tetrakis(3-hydroxytetradecanoyl)-D-glucosaminyl-beta-D-1,6-glucosaminyl-alpha-phosphate 4-O'-phosphotransferase (EC 2.7.1.130), no gene assigned.